A KEGG organism pathway
Organism: Burkholderia pseudomultivorans (Prokaryotes > Bacteria > Betaproteobacteria > Burkholderia)
Derived from the reference map by orthology, which does not show that the pathway is active here.

[Genes]
  WS57_00910: CoA-transferase [K01796; EC 5.1.99.4]
  WS57_16755: carnitine dehydratase [K01796; EC 5.1.99.4]
  WS57_16910: carnitine dehydratase [K01796; EC 5.1.99.4]
  WS57_34870: carnitine dehydratase [K01796; EC 5.1.99.4]
  WS57_03575: long-chain fatty acid--CoA ligase [K01897; EC 6.2.1.3]
  WS57_14925: long-chain fatty acid--CoA ligase [K01897; EC 6.2.1.3]
  WS57_20190: long-chain fatty acid--CoA ligase [K01897; EC 6.2.1.3]
  WS57_26140: long-chain fatty acid--CoA ligase [K01897; EC 6.2.1.3]
  WS57_26730: AMP-binding acetyl-CoA synthetase [K01897; EC 6.2.1.3]
  WS57_31575: AMP-binding protein [K01897; EC 6.2.1.3]
  WS57_08565: FAD-linked oxidase [K00803; EC 2.5.1.26]
  WS57_31410: isocitrate dehydrogenase [K00031; EC 1.1.1.42]
  WS57_31415: isocitrate dehydrogenase [K00031; EC 1.1.1.42]
  WS57_33600: hydroxymethylglutaryl-CoA lyase [K01640; EC 4.1.3.4]
  WS57_13075: catalase [K03781; EC 1.11.1.6]
  WS57_18735: catalase [K03781; EC 1.11.1.6]
  WS57_30900: superoxide dismutase [K04565; EC 1.15.1.1]
  WS57_31500: superoxide dismutase [K04564; EC 1.15.1.1]

Name of this pathway: Peroxisome - Burkholderia pseudomultivorans
KEGG pathway bpsl04146
Class: Cellular Processes > Transport and catabolism
